AGORA2 Bacillus subtilis B 1: Glycerophospholipid metabolism (part 1 of 2)
Organism: Bacillus subtilis B 1
179 reactions and 34 genes.

1. anteisoheptadecanoyl-UDP-glucosyltransferase (monoglucosyl) (AIHDUDPMG)
   1,2-Dianteisoheptadecanoyl-sn-glycerol + UDPglucose <=> proton + Monoglucosyl-1,2 dianteisoheptadecanoylglycerol + UDP  (cytosol)
   Genes: Bacillus_subtilis_B_1__.RAST.CDS.2958

2. anteisoheptadecanoyl-UDP-glucosyltransferase (diglucosyl) (AIHDUPDG)
   Monoglucosyl-1,2 dianteisoheptadecanoylglycerol + UDPglucose <=> Diglucosyl-1,2 dianteisoheptadecanoylglycerol + proton + UDP  (cytosol)
   Genes: Bacillus_subtilis_B_1__.RAST.CDS.2958

3. 14-methyl-hexa-decanoyl-ACP[acyl-carrier-protein] transferase (AIHPDCOATA), EC 2.3.1.180
   14-methyl-hexa-decanoyl-ACP + Coenzyme A <=> acyl carrier protein + fa12coa,Anteiso-C17:0 CoA Anteisoheptadecanoyl-CoA  (cytosol)
   Genes: Bacillus_subtilis_B_1__.RAST.CDS.2528 or Bacillus_subtilis_B_1__.RAST.CDS.2391 or Bacillus_subtilis_B_1__.RAST.CDS.2122 or Bacillus_subtilis_B_1__.RAST.CDS.3419 or Bacillus_subtilis_B_1__.RAST.CDS.2392 or Bacillus_subtilis_B_1__.RAST.CDS.2390 or Bacillus_subtilis_B_1__.RAST.CDS.2270 or Bacillus_subtilis_B_1__.RAST.CDS.2126

4. 2-methylbutanoyl-CoA[acyl-carrier-protein] transferase (2MBCOATA), EC 2.3.1.180
   2-methylbutanoyl-CoA(4-) + acyl carrier protein <=> 2-methylbutanoyl-ACP,2-methylbutyryl-ACP + Coenzyme A  (cytosol)
   Genes: Bacillus_subtilis_B_1__.RAST.CDS.2126 or Bacillus_subtilis_B_1__.RAST.CDS.2528 or Bacillus_subtilis_B_1__.RAST.CDS.2391 or Bacillus_subtilis_B_1__.RAST.CDS.2122 or Bacillus_subtilis_B_1__.RAST.CDS.3419 or Bacillus_subtilis_B_1__.RAST.CDS.2270 or Bacillus_subtilis_B_1__.RAST.CDS.2390 or Bacillus_subtilis_B_1__.RAST.CDS.2392

5. 12-methyl-tetra-decanoyl-ACP[acyl-carrier-protein] transferase (AIPDCOATA), EC 2.3.1.180
   12-methyl-tetra-decanoyl-ACP + Coenzyme A <=> acyl carrier protein + fa4coa,Anteiso-C15:0 CoA Anteisopentadecanoyl-CoA  (cytosol)
   Genes: Bacillus_subtilis_B_1__.RAST.CDS.2126 or Bacillus_subtilis_B_1__.RAST.CDS.2528 or Bacillus_subtilis_B_1__.RAST.CDS.3419 or Bacillus_subtilis_B_1__.RAST.CDS.2122 or Bacillus_subtilis_B_1__.RAST.CDS.2391 or Bacillus_subtilis_B_1__.RAST.CDS.2392 or Bacillus_subtilis_B_1__.RAST.CDS.2390 or Bacillus_subtilis_B_1__.RAST.CDS.2270

6. 2-methylpropionyl-CoA[acyl-carrier-protein] transferase (IBCOATA), EC 2.3.1.180
   acyl carrier protein + isobutyryl-CoA(4-) <=> 2-methylpropionyl-ACP,isobutyryl-ACP + Coenzyme A  (cytosol)
   Genes: Bacillus_subtilis_B_1__.RAST.CDS.2126 or Bacillus_subtilis_B_1__.RAST.CDS.2392 or Bacillus_subtilis_B_1__.RAST.CDS.2270 or Bacillus_subtilis_B_1__.RAST.CDS.2390 or Bacillus_subtilis_B_1__.RAST.CDS.2528 or Bacillus_subtilis_B_1__.RAST.CDS.2122 or Bacillus_subtilis_B_1__.RAST.CDS.3419 or Bacillus_subtilis_B_1__.RAST.CDS.2391

7. 14-methyl-pentadecanoyl-ACP[acyl-carrier-protein] transferase (IHDCOATA), EC 2.3.1.180
   14-methyl-pentadecanoyl-ACP + Coenzyme A <=> acyl carrier protein + fa6coa,Iso-C16:0 CoA Isohexadecanoyl-CoA  (cytosol)
   Genes: Bacillus_subtilis_B_1__.RAST.CDS.2126 or Bacillus_subtilis_B_1__.RAST.CDS.2528 or Bacillus_subtilis_B_1__.RAST.CDS.3419 or Bacillus_subtilis_B_1__.RAST.CDS.2122 or Bacillus_subtilis_B_1__.RAST.CDS.2391 or Bacillus_subtilis_B_1__.RAST.CDS.2392 or Bacillus_subtilis_B_1__.RAST.CDS.2270 or Bacillus_subtilis_B_1__.RAST.CDS.2390

8. 15-methyl-hexa-decanoyl-ACP[acyl-carrier-protein] transferase (IHPDCOATA), EC 2.3.1.180
   15-methyl-hexa-decanoyl-ACP + Coenzyme A <=> acyl carrier protein + fa11coa, Iso-C17:0 CoA Isoheptadecanoyl-CoA  (cytosol)
   Genes: Bacillus_subtilis_B_1__.RAST.CDS.2126 or Bacillus_subtilis_B_1__.RAST.CDS.3419 or Bacillus_subtilis_B_1__.RAST.CDS.2391 or Bacillus_subtilis_B_1__.RAST.CDS.2122 or Bacillus_subtilis_B_1__.RAST.CDS.2528 or Bacillus_subtilis_B_1__.RAST.CDS.2270 or Bacillus_subtilis_B_1__.RAST.CDS.2390 or Bacillus_subtilis_B_1__.RAST.CDS.2392

9. 13-methyl-tetra-decanoyl-ACP[acyl-carrier-protein] transferase (IPDCOATA), EC 2.3.1.180
   13-methyl-tetra-decanoyl-ACP + Coenzyme A <=> acyl carrier protein + fa3coa,Iso-C15:0 CoA Isopentadecanoyl-CoA  (cytosol)
   Genes: Bacillus_subtilis_B_1__.RAST.CDS.2528 or Bacillus_subtilis_B_1__.RAST.CDS.2391 or Bacillus_subtilis_B_1__.RAST.CDS.2122 or Bacillus_subtilis_B_1__.RAST.CDS.3419 or Bacillus_subtilis_B_1__.RAST.CDS.2270 or Bacillus_subtilis_B_1__.RAST.CDS.2390 or Bacillus_subtilis_B_1__.RAST.CDS.2392 or Bacillus_subtilis_B_1__.RAST.CDS.2126

10. 12-methyl-tridecanoyl-ACP[acyl-carrier-protein] transferase (ITDCOATA), EC 2.3.1.180
   12-methyl-tridecanoyl-ACP + Coenzyme A <=> acyl carrier protein + fa1coa,Iso-C14:0 CoA Isotetradecanoyl-CoA  (cytosol)
   Genes: Bacillus_subtilis_B_1__.RAST.CDS.2126 or Bacillus_subtilis_B_1__.RAST.CDS.3419 or Bacillus_subtilis_B_1__.RAST.CDS.2122 or Bacillus_subtilis_B_1__.RAST.CDS.2391 or Bacillus_subtilis_B_1__.RAST.CDS.2528 or Bacillus_subtilis_B_1__.RAST.CDS.2392 or Bacillus_subtilis_B_1__.RAST.CDS.2270 or Bacillus_subtilis_B_1__.RAST.CDS.2390

11. 3-methylbutanoyl-CoA[acyl-carrier-protein] transferase (IVCOATA), EC 2.3.1.180
   acyl carrier protein + Isovaleryl-CoA <=> 3-methylbutanoyl-ACP,isovaleryl-ACP + Coenzyme A  (cytosol)
   Genes: Bacillus_subtilis_B_1__.RAST.CDS.2270 or Bacillus_subtilis_B_1__.RAST.CDS.2390 or Bacillus_subtilis_B_1__.RAST.CDS.2392 or Bacillus_subtilis_B_1__.RAST.CDS.2528 or Bacillus_subtilis_B_1__.RAST.CDS.2391 or Bacillus_subtilis_B_1__.RAST.CDS.2122 or Bacillus_subtilis_B_1__.RAST.CDS.3419 or Bacillus_subtilis_B_1__.RAST.CDS.2126

12. hexadecanoyl-ACP[acyl-carrier-protein] transferase (PMTCOATA), EC 2.3.1.180
   Coenzyme A + Palmitoyl-ACP (n-C16:0ACP) <=> acyl carrier protein + Palmitoyl-CoA (n-C16:0CoA)  (cytosol)
   Genes: Bacillus_subtilis_B_1__.RAST.CDS.2126 or Bacillus_subtilis_B_1__.RAST.CDS.2391 or Bacillus_subtilis_B_1__.RAST.CDS.3419 or Bacillus_subtilis_B_1__.RAST.CDS.2122 or Bacillus_subtilis_B_1__.RAST.CDS.2528 or Bacillus_subtilis_B_1__.RAST.CDS.2392 or Bacillus_subtilis_B_1__.RAST.CDS.2270 or Bacillus_subtilis_B_1__.RAST.CDS.2390

13. stearyl-ACP[acyl-carrier-protein] transferase (STCOATA), EC 2.3.1.180
   Coenzyme A + Octadecanoyl-ACP (n-C18:0ACP) <=> acyl carrier protein + Stearoyl-CoA (n-C18:0CoA)  (cytosol)
   Genes: Bacillus_subtilis_B_1__.RAST.CDS.2392 or Bacillus_subtilis_B_1__.RAST.CDS.2390 or Bacillus_subtilis_B_1__.RAST.CDS.2270 or Bacillus_subtilis_B_1__.RAST.CDS.2122 or Bacillus_subtilis_B_1__.RAST.CDS.3419 or Bacillus_subtilis_B_1__.RAST.CDS.2391 or Bacillus_subtilis_B_1__.RAST.CDS.2528 or Bacillus_subtilis_B_1__.RAST.CDS.2126

14. tetradecanoyl-ACP[acyl-carrier-protein] transferase (TDCOATA), EC 2.3.1.180
   Coenzyme A + Myristoyl-ACP (n-C14:0ACP) <=> acyl carrier protein + Tetradecanoyl-CoA (n-C14:0CoA)  (cytosol)
   Genes: Bacillus_subtilis_B_1__.RAST.CDS.2528 or Bacillus_subtilis_B_1__.RAST.CDS.3419 or Bacillus_subtilis_B_1__.RAST.CDS.2122 or Bacillus_subtilis_B_1__.RAST.CDS.2391 or Bacillus_subtilis_B_1__.RAST.CDS.2390 or Bacillus_subtilis_B_1__.RAST.CDS.2270 or Bacillus_subtilis_B_1__.RAST.CDS.2392 or Bacillus_subtilis_B_1__.RAST.CDS.2126

15. myristoyl-1-acylglycerol-3-phosphate O-acyltransferase (ACOAAGPAT140), EC 2.3.1.51
   1-tetradecanoyl-sn-glycerol 3-phosphate + Tetradecanoyl-CoA (n-C14:0CoA) => Coenzyme A + 1,2-ditetradecanoyl-sn-glycerol 3-phosphate  (cytosol)
   Genes: Bacillus_subtilis_B_1__.RAST.CDS.1614

16. CDP-diacylglycerol synthetase (n-C14:0) (DASYN140), EC 2.7.7.41
   CTP + proton + 1,2-ditetradecanoyl-sn-glycerol 3-phosphate => CDP-1,2-ditetradecanoylglycerol + Diphosphate  (cytosol)
   Genes: Bacillus_subtilis_B_1__.RAST.CDS.2335

17. Phosphatidylglycerol synthase (n-C14:0) (PGSA140), EC 2.7.8.5
   CDP-1,2-ditetradecanoylglycerol + Glycerol 3-phosphate => CMP + proton + Phosphatidylglycerophosphate (ditetradecanoyl, n-C14:0)  (cytosol)
   Genes: Bacillus_subtilis_B_1__.RAST.CDS.2373

18. Phosphatidylserine syntase (n-C14:0) (PSSA140), EC 2.7.8.8
   CDP-1,2-ditetradecanoylglycerol + L-serine => CMP + proton + phosphatidylserine (ditetradecanoyl, n-C14:0)  (cytosol)
   Genes: Bacillus_subtilis_B_1__.RAST.CDS.3312

19. Phosphatidylserine decarboxylase (n-C14:0) (PSD140), EC 4.1.1.65
   proton + phosphatidylserine (ditetradecanoyl, n-C14:0) => Carbon dioxide + phosphatidylethanolamine (ditetradecanoyl, n-C14:0)  (cytosol)
   Genes: Bacillus_subtilis_B_1__.RAST.CDS.3314

20. stearoyl-1-acylglycerol-3-phosphate O-acyltransferase (ACOAAGPAT180), EC 2.3.1.51
   1-octadecanoyl-sn-glycerol 3-phosphate + Stearoyl-CoA (n-C18:0CoA) => Coenzyme A + 1,2-dioctadecanoyl-sn-glycerol 3-phosphate  (cytosol)
   Genes: Bacillus_subtilis_B_1__.RAST.CDS.1614

21. CDP-diacylglycerol synthetase (n-C18:0) (DASYN180), EC 2.7.7.41
   CTP + proton + 1,2-dioctadecanoyl-sn-glycerol 3-phosphate => CDP-1,2-dioctadecanoylglycerol + Diphosphate  (cytosol)
   Genes: Bacillus_subtilis_B_1__.RAST.CDS.2335

22. Phosphatidylglycerol synthase (n-C18:0) (PGSA180), EC 2.7.8.5
   CDP-1,2-dioctadecanoylglycerol + Glycerol 3-phosphate => CMP + proton + Phosphatidylglycerophosphate (dioctadecanoyl, n-C18:0)  (cytosol)
   Genes: Bacillus_subtilis_B_1__.RAST.CDS.2373

23. phosphatidylglycerol phosphate phosphatase (n-C18:0) (PGPP180), EC 3.1.3.27
   Water + Phosphatidylglycerophosphate (dioctadecanoyl, n-C18:0) => Phosphatidylglycerol (dioctadecanoyl, n-C18:0) + hydrogenphosphate  (cytosol)

24. stearoyl-cardiolipin synthase (CLPNS180), EC 2.7.8.-
   2 Phosphatidylglycerol (dioctadecanoyl, n-C18:0) <=> cardiolipin (tetraoctadecanoyl, n-C18:0) + Glycerol  (cytosol)
   Genes: Bacillus_subtilis_B_1__.RAST.CDS.550 or Bacillus_subtilis_B_1__.RAST.CDS.484 or Bacillus_subtilis_B_1__.RAST.CDS.488

25. myristoyl-cardiolipin synthase (CLPNS140), EC 2.7.8.-
   2 Phosphatidylglycerol (ditetradecanoyl, n-C14:0) <=> cardiolipin (tetratetradecanoyl, n-C14:0) + Glycerol  (cytosol)
   Genes: Bacillus_subtilis_B_1__.RAST.CDS.550 or Bacillus_subtilis_B_1__.RAST.CDS.484 or Bacillus_subtilis_B_1__.RAST.CDS.488

26. palmitoyl-cardiolipin synthase (CLPNS160), EC 2.7.8.-
   2 Phosphatidylglycerol (dihexadecanoyl, n-C16:0) <=> cardiolipin (tetrahexadecanoyl, n-C16:0) + Glycerol  (cytosol)
   Genes: Bacillus_subtilis_B_1__.RAST.CDS.550 or Bacillus_subtilis_B_1__.RAST.CDS.484 or Bacillus_subtilis_B_1__.RAST.CDS.488

27. anteisopentadecanoyl-cardiolipin synthase (CLPNSAI15), EC 2.7.8.-
   2 Phosphatidylglycerol (12-methyl-tetradecanoyl, anteiso-C15) <=> cardiolipin (12-methyl-tetradecanoyl, anteiso-C15) + Glycerol  (cytosol)
   Genes: Bacillus_subtilis_B_1__.RAST.CDS.550 or Bacillus_subtilis_B_1__.RAST.CDS.484 or Bacillus_subtilis_B_1__.RAST.CDS.488

28. anteisoheptadecanoyl-cardiolipin synthase (CLPNSAI17), EC 2.7.8.-
   2 Phosphatidylglycerol (14-methyl-hexadecanoyl, anteiso-C17) <=> cardiolipin (14-methyl-hexadecanoyl, anteiso-C17) + Glycerol  (cytosol)
   Genes: Bacillus_subtilis_B_1__.RAST.CDS.488 or Bacillus_subtilis_B_1__.RAST.CDS.484 or Bacillus_subtilis_B_1__.RAST.CDS.550

29. isotetradecanoyl-cardiolipin synthase (CLPNSI14), EC 2.7.8.-
   2 Phosphatidylglycerol (12-methyltridecanoyl, iso-C14) <=> cardiolipin (12-methyl-tridecanoyl, iso-C14) + Glycerol  (cytosol)
   Genes: Bacillus_subtilis_B_1__.RAST.CDS.550 or Bacillus_subtilis_B_1__.RAST.CDS.484 or Bacillus_subtilis_B_1__.RAST.CDS.488

30. isopentadecanoyl-cardiolipin synthase (CLPNSI15), EC 2.7.8.-
   2 Phosphatidylglycerol (13-methyltetradecanoyl, iso-C15) <=> cardiolipin (13-methyl-tetradecanoyl, iso-C15) + Glycerol  (cytosol)
   Genes: Bacillus_subtilis_B_1__.RAST.CDS.488 or Bacillus_subtilis_B_1__.RAST.CDS.550 or Bacillus_subtilis_B_1__.RAST.CDS.484

31. isohexadecanoyl-cardiolipin synthase (CLPNSI16), EC 2.7.8.-
   2 Phosphatidylglycerol (14-methylpentadecanoyl, iso-C16) <=> cardiolipin (14-methyl-pentadecanoyl, iso-C16) + Glycerol  (cytosol)
   Genes: Bacillus_subtilis_B_1__.RAST.CDS.550 or Bacillus_subtilis_B_1__.RAST.CDS.484 or Bacillus_subtilis_B_1__.RAST.CDS.488

32. isoheptadecanoyl-cardiolipin synthase (CLPNSI17), EC 2.7.8.-
   2 Phosphatidylglycerol (15-methyl-hexadecanoyl, iso-C17) <=> cardiolipin (15-methyl-hexadecanoyl, iso-C17) + Glycerol  (cytosol)
   Genes: Bacillus_subtilis_B_1__.RAST.CDS.484 or Bacillus_subtilis_B_1__.RAST.CDS.550 or Bacillus_subtilis_B_1__.RAST.CDS.488

33. Glycerol dehydrogenase (GLYCDx), EC 1.1.1.6
   Glycerol + Nicotinamide adenine dinucleotide => glycerone + proton + Nicotinamide adenine dinucleotide - reduced  (cytosol)
   Genes: Bacillus_subtilis_B_1__.RAST.CDS.3308 or Bacillus_subtilis_B_1__.RAST.CDS.1462

34. Glycerol Kinase (GLYK), EC 2.7.1.30
   ATP + Glycerol => ADP + Glycerol 3-phosphate + proton  (cytosol)
   Genes: Bacillus_subtilis_B_1__.RAST.CDS.1589

35. glycerol-3-phosphate acyltransferase (C12:0) (G3PAT120), EC 2.3.1.15
   Dodecanoyl-ACP (n-C12:0ACP) + Glycerol 3-phosphate => 1-acyl-sn-glycerol 3-phosphate(2-) + acyl carrier protein  (cytosol)
   Genes: Bacillus_subtilis_B_1__.RAST.CDS.2496 and Bacillus_subtilis_B_1__.RAST.CDS.2269

36. 1-tetradecanoyl-sn-glycerol 3-phosphate O-acyltransferase (n-C12:0) (AGPAT120), EC 2.3.1.51
   1-acyl-sn-glycerol 3-phosphate(2-) + Dodecanoyl-ACP (n-C12:0ACP) => acyl carrier protein + 1,2-didodecanoyl-sn-glycerol 3-phosphate  (cytosol)
   Genes: Bacillus_subtilis_B_1__.RAST.CDS.1614

37. CDP-diacylglycerol synthetase (n-C12:0) (DASYN120), EC 2.7.7.41
   CTP + proton + 1,2-didodecanoyl-sn-glycerol 3-phosphate => CDP-1,2-didodecanoylglycerol + Diphosphate  (cytosol)
   Genes: Bacillus_subtilis_B_1__.RAST.CDS.2335

38. Phosphatidylglycerol synthase (n-C12:0) (PGSA120), EC 2.7.8.5
   CDP-1,2-didodecanoylglycerol + Glycerol 3-phosphate => CMP + proton + Phosphatidylglycerophosphate (didodecanoyl, n-C12:0)  (cytosol)
   Genes: Bacillus_subtilis_B_1__.RAST.CDS.2373

39. Phosphatidylserine syntase (n-C12:0) (PSSA120), EC 2.7.8.8
   CDP-1,2-didodecanoylglycerol + L-serine => CMP + proton + phosphatidylserine (didodecanoyl, n-C12:0)  (cytosol)
   Genes: Bacillus_subtilis_B_1__.RAST.CDS.3312

40. Phosphatidylserine decarboxylase (n-C12:0) (PSD120), EC 4.1.1.65
   proton + phosphatidylserine (didodecanoyl, n-C12:0) => Carbon dioxide + phosphatidylethanolamine (didodecanoyl, n-C12:0)  (cytosol)
   Genes: Bacillus_subtilis_B_1__.RAST.CDS.3314

41. Lysophospholipase L1 (2-acylglycerophosphotidate, n-C12:0) (LPLIPAL1A120), EC 3.1.1.5
   1-acyl-sn-glycerol 3-phosphate(2-) + Water => laurate + Glycerol 3-phosphate + proton  (cytosol)
   Genes: Bacillus_subtilis_B_1__.RAST.CDS.3993

42. glycerol-3-phosphate acyltransferase (C14:0) (G3PAT140), EC 2.3.1.15
   Glycerol 3-phosphate + Myristoyl-ACP (n-C14:0ACP) => 1-tetradecanoyl-sn-glycerol 3-phosphate + acyl carrier protein  (cytosol)
   Genes: Bacillus_subtilis_B_1__.RAST.CDS.2269 and Bacillus_subtilis_B_1__.RAST.CDS.2496

43. 1-tetradecanoyl-sn-glycerol 3-phosphate O-acyltransferase (n-C14:0) (AGPAT140), EC 2.3.1.51
   1-tetradecanoyl-sn-glycerol 3-phosphate + Myristoyl-ACP (n-C14:0ACP) => acyl carrier protein + 1,2-ditetradecanoyl-sn-glycerol 3-phosphate  (cytosol)
   Genes: Bacillus_subtilis_B_1__.RAST.CDS.1614

44. Lysophospholipase L1 (2-acylglycerophosphotidate, n-C14:0) (LPLIPAL1A140), EC 3.1.1.5
   1-tetradecanoyl-sn-glycerol 3-phosphate + Water => Glycerol 3-phosphate + proton + tetradecanoate (n-C14:0)  (cytosol)
   Genes: Bacillus_subtilis_B_1__.RAST.CDS.3993

45. glycerol-3-phosphate acyltransferase (C14:1) (G3PAT141), EC 2.3.1.15
   Glycerol 3-phosphate + cis-tetradec-7-enoyl-[acyl-carrier protein] (n-C14:1) => 1-tetradec-7-enoyl-sn-glycerol 3-phosphate + acyl carrier protein  (cytosol)
   Genes: Bacillus_subtilis_B_1__.RAST.CDS.2496 and Bacillus_subtilis_B_1__.RAST.CDS.2269

46. 1-tetradec-7-enoyl-sn-glycerol 3-phosphate O-acyltransferase (n-C14:1) (AGPAT141), EC 2.3.1.51
   1-tetradec-7-enoyl-sn-glycerol 3-phosphate + cis-tetradec-7-enoyl-[acyl-carrier protein] (n-C14:1) => acyl carrier protein + 1,2-ditetradec-7-enoyl-sn-glycerol 3-phosphate  (cytosol)
   Genes: Bacillus_subtilis_B_1__.RAST.CDS.1614

47. CDP-diacylglycerol synthetase (n-C14:1) (DASYN141), EC 2.7.7.41
   CTP + proton + 1,2-ditetradec-7-enoyl-sn-glycerol 3-phosphate => CDP-1,2-ditetradec-7-enoylglycerol + Diphosphate  (cytosol)
   Genes: Bacillus_subtilis_B_1__.RAST.CDS.2335

48. Phosphatidylglycerol synthase (n-C14:1) (PGSA141), EC 2.7.8.5
   CDP-1,2-ditetradec-7-enoylglycerol + Glycerol 3-phosphate => CMP + proton + Phosphatidylglycerophosphate (ditetradec-7-enoyl, n-C14:1)  (cytosol)
   Genes: Bacillus_subtilis_B_1__.RAST.CDS.2373

49. Phosphatidylserine syntase (n-C14:1) (PSSA141), EC 2.7.8.8
   CDP-1,2-ditetradec-7-enoylglycerol + L-serine => CMP + proton + phosphatidylserine (ditetradec-7-enoyl, n-C14:1)  (cytosol)
   Genes: Bacillus_subtilis_B_1__.RAST.CDS.3312

50. Phosphatidylserine decarboxylase (n-C14:1) (PSD141), EC 4.1.1.65
   proton + phosphatidylserine (ditetradec-7-enoyl, n-C14:1) => Carbon dioxide + phosphatidylethanolamine (ditetradec-7-enoyl, n-C14:1)  (cytosol)
   Genes: Bacillus_subtilis_B_1__.RAST.CDS.3314

51. Lysophospholipase L1 (2-acylglycerophosphotidate, n-C14:1) (LPLIPAL1A141), EC 3.1.1.5
   1-tetradec-7-enoyl-sn-glycerol 3-phosphate + Water => Glycerol 3-phosphate + proton + tetradecenoate (n-C14:1)  (cytosol)
   Genes: Bacillus_subtilis_B_1__.RAST.CDS.3993

52. glycerol-3-phosphate acyltransferase (C16:0) (G3PAT160), EC 2.3.1.15
   Glycerol 3-phosphate + Palmitoyl-ACP (n-C16:0ACP) => 1-hexadecanoyl-sn-glycerol 3-phosphate + acyl carrier protein  (cytosol)
   Genes: Bacillus_subtilis_B_1__.RAST.CDS.2269 and Bacillus_subtilis_B_1__.RAST.CDS.2496

53. palmitoyl-1-acylglycerol-3-phosphate O-acyltransferase (ACOAAGPAT160), EC 2.3.1.51
   1-hexadecanoyl-sn-glycerol 3-phosphate + Palmitoyl-CoA (n-C16:0CoA) => Coenzyme A + 1,2-dihexadecanoyl-sn-glycerol 3-phosphate  (cytosol)
   Genes: Bacillus_subtilis_B_1__.RAST.CDS.1614

54. CDP-diacylglycerol synthetase (n-C16:0) (DASYN160), EC 2.7.7.41
   CTP + proton + 1,2-dihexadecanoyl-sn-glycerol 3-phosphate => CDP-1,2-dihexadecanoylglycerol + Diphosphate  (cytosol)
   Genes: Bacillus_subtilis_B_1__.RAST.CDS.2335

55. Phosphatidylglycerol synthase (n-C16:0) (PGSA160), EC 2.7.8.5
   CDP-1,2-dihexadecanoylglycerol + Glycerol 3-phosphate => CMP + proton + Phosphatidylglycerophosphate (dihexadecanoyl, n-C16:0)  (cytosol)
   Genes: Bacillus_subtilis_B_1__.RAST.CDS.2373

56. Phosphatidylserine syntase (n-C16:0) (PSSA160), EC 2.7.8.8
   CDP-1,2-dihexadecanoylglycerol + L-serine => CMP + proton + phosphatidylserine (dihexadecanoyl, n-C16:0)  (cytosol)
   Genes: Bacillus_subtilis_B_1__.RAST.CDS.3312

57. Phosphatidylserine decarboxylase (n-C16:0) (PSD160), EC 4.1.1.65
   proton + phosphatidylserine (dihexadecanoyl, n-C16:0) => Carbon dioxide + phosphatidylethanolamine (dihexadecanoyl, n-C16:0)  (cytosol)
   Genes: Bacillus_subtilis_B_1__.RAST.CDS.3314

58. 1-hexadecanoyl-sn-glycerol 3-phosphate O-acyltransferase (n-C16:0) (AGPAT160), EC 2.3.1.51
   1-hexadecanoyl-sn-glycerol 3-phosphate + Palmitoyl-ACP (n-C16:0ACP) => acyl carrier protein + 1,2-dihexadecanoyl-sn-glycerol 3-phosphate  (cytosol)
   Genes: Bacillus_subtilis_B_1__.RAST.CDS.1614

59. Lysophospholipase L1 (2-acylglycerophosphotidate, n-C16:0) (LPLIPAL1A160), EC 3.1.1.5
   1-hexadecanoyl-sn-glycerol 3-phosphate + Water => Glycerol 3-phosphate + proton + Hexadecanoate (n-C16:0)  (cytosol)
   Genes: Bacillus_subtilis_B_1__.RAST.CDS.3993

60. glycerol-3-phosphate acyltransferase (C16:1) (G3PAT161), EC 2.3.1.15
   Glycerol 3-phosphate + cis-hexadec-9-enoyl-[acyl-carrier protein] (n-C16:1) => 1-hexadec-9-enoyl-sn-glycerol 3-phosphate + acyl carrier protein  (cytosol)
   Genes: Bacillus_subtilis_B_1__.RAST.CDS.2269 and Bacillus_subtilis_B_1__.RAST.CDS.2496

61. 1-hexadec-7-enoyl-sn-glycerol 3-phosphate O-acyltransferase (n-C16:1) (AGPAT161), EC 2.3.1.51
   1-hexadec-9-enoyl-sn-glycerol 3-phosphate + cis-hexadec-9-enoyl-[acyl-carrier protein] (n-C16:1) => acyl carrier protein + 1,2-dihexadec-9-enoyl-sn-glycerol 3-phosphate  (cytosol)
   Genes: Bacillus_subtilis_B_1__.RAST.CDS.1614

62. CDP-diacylglycerol synthetase (n-C16:1) (DASYN161), EC 2.7.7.41
   CTP + proton + 1,2-dihexadec-9-enoyl-sn-glycerol 3-phosphate => CDP-1,2-dihexadec-9-enoylglycerol + Diphosphate  (cytosol)
   Genes: Bacillus_subtilis_B_1__.RAST.CDS.2335

63. Phosphatidylglycerol synthase (n-C16:1) (PGSA161), EC 2.7.8.5
   CDP-1,2-dihexadec-9-enoylglycerol + Glycerol 3-phosphate => CMP + proton + Phosphatidylglycerophosphate (dihexadec-9-enoyl, n-C16:1)  (cytosol)
   Genes: Bacillus_subtilis_B_1__.RAST.CDS.2373

64. Phosphatidylserine syntase (n-C16:1) (PSSA161), EC 2.7.8.8
   CDP-1,2-dihexadec-9-enoylglycerol + L-serine => CMP + proton + phosphatidylserine (dihexadec-9-enoyl, n-C16:1)  (cytosol)
   Genes: Bacillus_subtilis_B_1__.RAST.CDS.3312

65. Phosphatidylserine decarboxylase (n-C16:1) (PSD161), EC 4.1.1.65
   proton + phosphatidylserine (dihexadec-9-enoyl, n-C16:1) => Carbon dioxide + phosphatidylethanolamine (dihexadec-9enoyl, n-C16:1)  (cytosol)
   Genes: Bacillus_subtilis_B_1__.RAST.CDS.3314

66. Lysophospholipase L1 (2-acylglycerophosphotidate, n-C16:1) (LPLIPAL1A161), EC 3.1.1.5
   1-hexadec-9-enoyl-sn-glycerol 3-phosphate + Water => Glycerol 3-phosphate + proton + Hexadecenoate (n-C16:1)  (cytosol)
   Genes: Bacillus_subtilis_B_1__.RAST.CDS.3993

67. glycerol-3-phosphate acyltransferase (C18:0) (G3PAT180), EC 2.3.1.15
   Glycerol 3-phosphate + Octadecanoyl-ACP (n-C18:0ACP) => 1-octadecanoyl-sn-glycerol 3-phosphate + acyl carrier protein  (cytosol)
   Genes: Bacillus_subtilis_B_1__.RAST.CDS.2269 and Bacillus_subtilis_B_1__.RAST.CDS.2496

68. 1-octadecanoyl-sn-glycerol 3-phosphate O-acyltransferase (n-C18:0) (AGPAT180), EC 2.3.1.51
   1-octadecanoyl-sn-glycerol 3-phosphate + Octadecanoyl-ACP (n-C18:0ACP) => acyl carrier protein + 1,2-dioctadecanoyl-sn-glycerol 3-phosphate  (cytosol)
   Genes: Bacillus_subtilis_B_1__.RAST.CDS.1614

69. Lysophospholipase L1 (2-acylglycerophosphotidate, n-C18:0) (LPLIPAL1A180), EC 3.1.1.5
   1-octadecanoyl-sn-glycerol 3-phosphate + Water => Glycerol 3-phosphate + proton + octadecanoate (n-C18:0)  (cytosol)
   Genes: Bacillus_subtilis_B_1__.RAST.CDS.3993

70. glycerol-3-phosphate acyltransferase (C18:1) (G3PAT181), EC 2.3.1.15
   Glycerol 3-phosphate + cis-octadec-11-enoyl-[acyl-carrier protein] (n-C18:1) => 1-octadec-11-enoyl-sn-glycerol 3-phosphate + acyl carrier protein  (cytosol)
   Genes: Bacillus_subtilis_B_1__.RAST.CDS.2496 and Bacillus_subtilis_B_1__.RAST.CDS.2269

71. 1-octadec-7-enoyl-sn-glycerol 3-phosphate O-acyltransferase (n-C18:1) (AGPAT181), EC 2.3.1.51
   1-octadec-11-enoyl-sn-glycerol 3-phosphate + cis-octadec-11-enoyl-[acyl-carrier protein] (n-C18:1) => acyl carrier protein + 1,2-dioctadec-11-enoyl-sn-glycerol 3-phosphate  (cytosol)
   Genes: Bacillus_subtilis_B_1__.RAST.CDS.1614

72. CDP-diacylglycerol synthetase (n-C18:1) (DASYN181), EC 2.7.7.41
   CTP + proton + 1,2-dioctadec-11-enoyl-sn-glycerol 3-phosphate => CDP-1,2-dioctadec-11-enoylglycerol + Diphosphate  (cytosol)
   Genes: Bacillus_subtilis_B_1__.RAST.CDS.2335

73. Phosphatidylglycerol synthase (n-C18:1) (PGSA181), EC 2.7.8.5
   CDP-1,2-dioctadec-11-enoylglycerol + Glycerol 3-phosphate => CMP + proton + Phosphatidylglycerophosphate (dioctadec-11-enoyl, n-C18:1)  (cytosol)
   Genes: Bacillus_subtilis_B_1__.RAST.CDS.2373

74. Phosphatidylserine syntase (n-C18:1) (PSSA181), EC 2.7.8.8
   CDP-1,2-dioctadec-11-enoylglycerol + L-serine => CMP + proton + phosphatidylserine (dioctadec-11-enoyl, n-C18:1)  (cytosol)
   Genes: Bacillus_subtilis_B_1__.RAST.CDS.3312

75. Phosphatidylserine decarboxylase (n-C18:1) (PSD181), EC 4.1.1.65
   proton + phosphatidylserine (dioctadec-11-enoyl, n-C18:1) => Carbon dioxide + phosphatidylethanolamine (dioctadec-11-enoyl, n-C18:1)  (cytosol)
   Genes: Bacillus_subtilis_B_1__.RAST.CDS.3314

76. Lysophospholipase L1 (2-acylglycerophosphotidate, n-C18:1) (LPLIPAL1A181), EC 3.1.1.5
   1-octadec-11-enoyl-sn-glycerol 3-phosphate + Water => Glycerol 3-phosphate + proton + octadecenoate (n-C18:1)  (cytosol)
   Genes: Bacillus_subtilis_B_1__.RAST.CDS.3993

77. anteisopentadecanoyl-glycerol-3-phosphate O-acyltransferase (G3PATAI15), EC 2.3.1.15
   fa4coa,Anteiso-C15:0 CoA Anteisopentadecanoyl-CoA + Glycerol 3-phosphate + proton => 1-anteisopentadecanoyl-sn-glycerol 3-phosphate (12-methyl-tetradecanoyl, anteiso-C15) + Coenzyme A  (cytosol)
   Genes: Bacillus_subtilis_B_1__.RAST.CDS.2269 and Bacillus_subtilis_B_1__.RAST.CDS.2496

78. anteisopentadecanoyl-1-acylglycerol-3-phosphate O-acyltransferase (ACOAAGPATAI15), EC 2.3.1.51
   1-anteisopentadecanoyl-sn-glycerol 3-phosphate (12-methyl-tetradecanoyl, anteiso-C15) + fa4coa,Anteiso-C15:0 CoA Anteisopentadecanoyl-CoA => Coenzyme A + proton + 1,2-dianteisopentadecanoyl-sn-glycerol 3-phosphate (12-methyl-tetradecanoyl, anteiso-C15)  (cytosol)
   Genes: Bacillus_subtilis_B_1__.RAST.CDS.1614

79. anteisopentadecanoyl-phosphatidate cytidylyltransferase (DASYNAI15), EC 2.7.7.41
   CTP + proton + 1,2-dianteisopentadecanoyl-sn-glycerol 3-phosphate (12-methyl-tetradecanoyl, anteiso-C15) => CDP-1,2-dianteisopentadecanoylglycerol (12-methyl-tetradecanoyl, anteiso-C15) + Diphosphate  (cytosol)
   Genes: Bacillus_subtilis_B_1__.RAST.CDS.2335

80. anteisopentadecanoyl-CDPdiacylglycerolsn-glycerol-3-phosphate 3-phosphatidyltransferase (PGSAAI15), EC 2.7.8.5
   CDP-1,2-dianteisopentadecanoylglycerol (12-methyl-tetradecanoyl, anteiso-C15) + Glycerol 3-phosphate => CMP + proton + Phosphatidylglycerophosphate (12-methyl-tetradecanoyl, anteiso-C15)  (cytosol)
   Genes: Bacillus_subtilis_B_1__.RAST.CDS.2373

81. anteisopentadecanoyl-CDPdiacylglycerol-serine O-phosphatidyltransferase (PSSAAI15), EC 2.7.8.8
   CDP-1,2-dianteisopentadecanoylglycerol (12-methyl-tetradecanoyl, anteiso-C15) + L-serine => CMP + proton + Phosphatidylserine (12-methyl-tetradecanoyl, anteiso-C15)  (cytosol)
   Genes: Bacillus_subtilis_B_1__.RAST.CDS.3312

82. anteisopentadecanoyl-phosphatidylserine decarboxylase (PSDAI15), EC 4.1.1.65
   proton + Phosphatidylserine (12-methyl-tetradecanoyl, anteiso-C15) => Carbon dioxide + Phosphatidylethanolamine (12-methyl-tetradecanoyl, anteiso-C15)  (cytosol)
   Genes: Bacillus_subtilis_B_1__.RAST.CDS.3314

83. anteisoheptadecanoyl-glycerol-3-phosphate O-acyltransferase (G3PATAI17), EC 2.3.1.15
   fa12coa,Anteiso-C17:0 CoA Anteisoheptadecanoyl-CoA + Glycerol 3-phosphate => 1-anteisoheptadecanoyl-sn-glycerol 3-phosphate (14-methyl-hexadecanoyl, anteiso-C17) + Coenzyme A  (cytosol)
   Genes: Bacillus_subtilis_B_1__.RAST.CDS.2496 and Bacillus_subtilis_B_1__.RAST.CDS.2269

84. anteisoheptadecanoyl-1-acylglycerol-3-phosphate O-acyltransferase (ACOAAGPATAI17), EC 2.3.1.51
   1-anteisoheptadecanoyl-sn-glycerol 3-phosphate (14-methyl-hexadecanoyl, anteiso-C17) + fa12coa,Anteiso-C17:0 CoA Anteisoheptadecanoyl-CoA => Coenzyme A + 1,2-dianteisoheptadecanoyl-sn-glycerol 3-phosphate (14-methyl-hexadecanoyl, anteiso-C17)  (cytosol)
   Genes: Bacillus_subtilis_B_1__.RAST.CDS.1614

85. anteisoheptadecanoyl-phosphatidate cytidylyltransferase (DASYNAI17), EC 2.7.7.41
   CTP + proton + 1,2-dianteisoheptadecanoyl-sn-glycerol 3-phosphate (14-methyl-hexadecanoyl, anteiso-C17) => CDP-1,2-dianteisoheptadecanoylglycerol (14-methyl-hexadecanoyl, anteiso-C17) + Diphosphate  (cytosol)
   Genes: Bacillus_subtilis_B_1__.RAST.CDS.2335